# Propanoate metabolism - Bifidobacterium pseudolongum
KEGG pathway bpsp00640
Organism: Bifidobacterium pseudolongum (Prokaryotes > Bacteria > Actinomycetota > Bifidobacterium)
Genes are placed on KEGG's reference pathway by orthology. The organism may not use every step.
Class: Metabolism > Carbohydrate metabolism

Reactions
Propanoyl-CoA => (S)-Methylmalonyl-CoA. ATP + Propanoyl-CoA + HCO3- <=> ADP + Orthophosphate + (S)-Methylmalonyl-CoA (R01859, EC 6.4.1.3). Catalysed by propionyl-CoA carboxylase beta subunit: AH67_01695; acetyl-CoA/propionyl-CoA/long-chain acyl-CoA carboxylase, biotin carboxylase, biotin carboxyl carrier protein: AH67_01690.
Propanoyl phosphate <=> Propanoyl-CoA. Propanoyl-CoA + Orthophosphate <=> Propanoyl phosphate + CoA (R00921, EC 2.3.1.8). Catalysed by phosphate acetyltransferase: AH67_05115.
2-Oxobutanoate <=> Propanoyl-CoA. 2-Oxobutanoate + CoA <=> Propanoyl-CoA + Formate (R06987, EC 2.3.1.54). Catalysed by formate C-acetyltransferase: AH67_05905.
Enzyme N6-(dihydrolipoyl)lysine => Enzyme N6-(lipoyl)lysine. Enzyme N6-(dihydrolipoyl)lysine + NAD+ <=> Enzyme N6-(lipoyl)lysine + NADH + H+ (R07618, EC 1.8.1.4). Catalysed by dihydrolipoyl dehydrogenase: AH67_03835.
Propanoate <=> Propanoyl phosphate. ATP + Propanoate <=> ADP + Propanoyl phosphate (R01353, EC 2.7.2.1). Catalysed by acetate kinase: AH67_05125.
Acetyl-CoA => Malonyl-CoA. ATP + Acetyl-CoA + HCO3- <=> ADP + Orthophosphate + Malonyl-CoA (R00742, EC 6.4.1.2). Catalysed by acetyl-CoA/propionyl-CoA/long-chain acyl-CoA carboxylase, biotin carboxylase, biotin carboxyl carrier protein: AH67_01690.
Succinate <=> Succinyl-CoA. ATP + Succinate + CoA <=> ADP + Orthophosphate + Succinyl-CoA (R00405, EC 6.2.1.5). Catalysed by succinyl-CoA synthetase alpha subunit: AH67_04405; succinyl-CoA synthetase beta subunit: AH67_04410.
2-Hydroxybutanoic acid <=> 2-Oxobutanoate. 2-Hydroxybutanoic acid + NAD+ <=> 2-Oxobutanoate + NADH + H+ (R01000, EC 1.1.1.27). Catalysed by L-lactate dehydrogenase: AH67_01725, AH67_06555.
Propane-1,2-diol <=> (S)-Lactaldehyde. Propane-1,2-diol + NAD+ <=> (S)-Lactaldehyde + NADH + H+ (R02257, EC 1.1.1.77). Catalysed by lactaldehyde reductase: AH67_02640.
